sucrose biosynthesis I (from photosynthesis)

Organism: Yersinia pestis CO92
Source: YPES214092Cyc 21.5 (computationally predicted pathway/genome database)

Reactions in order:
1. 3-phospho-D-glycerate + ATP <=> 1,3-bisphospho-D-glycerate + ADP (EC 2.7.2.3; PHOSGLYPHOS-RXN)
   enzyme: phosphoglycerate kinase, encoded by pgk (YPO0921)
2. H+ + 1,3-bisphospho-D-glycerate + NADH <=> D-glyceraldehyde 3-phosphate + phosphate + NAD+ (EC 1.2.1.12; GAPOXNPHOSPHN-RXN)
   enzyme: glyceraldehyde 3-phosphate dehydrogenase A, encoded by gapA (YPO2157)
3. dihydroxyacetone phosphate + D-glyceraldehyde 3-phosphate <=> fructose 1,6-bisphosphate (EC 4.1.2.13; F16ALDOLASE-RXN)
   enzyme: aldolase, encoded by YPO1236, YPO0408
   enzyme: fructose-bisphosphate aldolase, encoded by fbaA (YPO0920)
4. fructose 1,6-bisphosphate + H2O => β-D-fructofuranose 6-phosphate + phosphate (EC 3.1.3.11; F16BDEPHOS-RXN)
   enzyme: fructose-1,6-bisphosphatase, encoded by fbp (YPO3520)
5. β-D-fructofuranose 6-phosphate <=> β-D-glucose 6-phosphate (EC 5.3.1.9; PGLUCISOM-RXN)
   enzyme: glucose-6-phosphate isomerase, encoded by pgi (YPO3718)
[UDP-glucose biosynthesis]
6. β-D-glucose 6-phosphate <=> α-D-glucose 6-phosphate (EC 5.1.3.15; GLUCOSE-6-PHOSPHATE-1-EPIMERASE-RXN; spontaneous)
7. α-D-glucose 6-phosphate <=> α-D-glucose 1-phosphate (EC 5.4.2.5, 5.4.2.2; PHOSPHOGLUCMUT-RXN)
   enzyme: phosphoglucomutase, encoded by pgm (YPO2686)
8. α-D-glucose 1-phosphate + UTP + H+ <=> UDP-α-D-glucose + diphosphate (EC 2.7.7.9; GLUC1PURIDYLTRANS-RXN)
   enzyme: UTP-glucose-1-phosphate uridylyltransferase, encoded by galU (YPO1539), galF (YPO1540)
9. UDP-α-D-glucose + β-D-fructofuranose 6-phosphate => sucrose 6F-phosphate + UDP + H+ (EC 2.4.1.14; SUCROSE-PHOSPHATE-SYNTHASE-RXN)
   no enzyme is linked to this step in the database
   follows step 4
10. sucrose 6F-phosphate + H2O => sucrose + phosphate (EC 3.1.3.24; SUCROSE-PHOSPHATASE-RXN)
   no enzyme is linked to this step in the database

Genes (9): pgk, gapA, otnC, lsrF, fbaA, fbp, pgi, pgm, galU

Identifier: SUCSYN-PWY
Synonyms: sucrose biosynthesis I (from Calvin cycle intermediates); sucrose biosynthesis I
Pathway class: Sucrose Biosynthesis
Sub-pathways: UDP-glucose biosynthesis
Evidence: computational
